Organism: Triticum dicoccoides
Source: MapMan bin assignment (PLAZA 5.0)

Genes assigned to this bin (5):
- LOC119274526 (plastidic glucose transporter 4-like)
- LOC119301489 (probable plastidic glucose transporter 1)
- LOC119309307 (probable plastidic glucose transporter 1)
- LOC119329273 (probable plastidic glucose transporter 3)
- TRIDC7BG068670

MapMan bin: Solute transport > carrier-mediated transport > MFS superfamily > SP family > hexose transporter (SGB/GlcT)
Identifier: 24.2.2.1.1
Parent bin: Solute transport > carrier-mediated transport > MFS superfamily > SP family
